Malonyl-CoA biosynthesis in Psittacicella gerlachiana

Class: Lipid metabolism. Proteins placed by automatic annotation (unreviewed entries).

Sub-pathway: malonyl-CoA from acetyl-CoA
Step 1 of 1: biotin carboxylase (EC 6.3.4.14). Genes: accC (CKF59_05825, A0A3A1Y9H3)
  N(6)-biotinyl-L-lysyl-[protein] + hydrogencarbonate + ATP = N(6)-carboxybiotinyl-L-lysyl-[protein] + ADP + phosphate + H(+) [RHEA:13501]
Step 1 of 1: acetyl-CoA carboxytransferase (EC 2.1.3.15). Genes: accD (CKF59_06985, A0A3A1Y5F6), accA (CKF59_06645, A0A3A1Y6N8)
  N(6)-carboxybiotinyl-L-lysyl-[protein] + acetyl-CoA = N(6)-biotinyl-L-lysyl-[protein] + malonyl-CoA [RHEA:54728]
